Pentose and glucuronate interconversions in Ochrobactrum intermedium LMG 3301
Subsystem of AGORA2 Ochrobactrum intermedium LMG 3301, a genome-scale metabolic model of Ochrobactrum intermedium LMG 3301, version 2.01. It holds 11 reactions and 13 genes.
Reactions are grouped by the subsystem they have in other AGORA2 strains.

- L-arabinitol + NADP+ ⇌ L-arabinose + H+ + NADPH in the cytoplasm. L-arabinitol:NADP oxidoreductase (EC 1.1.1.21), encoded by g.2725.peg.2217. MetaNetX MNXR757.
- L-arabinose ⇌ L-Ribulose in the cytoplasm. L-arabinose isomerase (EC 5.3.1.4), encoded by g.2725.peg.4247 or g.2725.peg.4452. MetaNetX MNXR5440.
- D-Arabinose + ATP ⇌ ADP + D-Arabinose 5-phosphate + H+ in the cytoplasm. ATP:D-arabinose 5-phosphotransferase, encoded by g.2725.peg.433. MetaNetX MNXR8073.
- D-ribose ⇌ D-ribulose in the cytoplasm. D ribose aldose ketose isomerase, encoded by g.2725.peg.1312. MetaNetX MNXR71594.
- NAD+ + D-ribitol ⇌ H+ + NADH + D-ribulose in the cytoplasm. ribitol dehydrogenase (EC 1.1.1.56), encoded by g.2725.peg.1903 or g.2725.peg.1903. MetaNetX MNXR84101.
- L-Ribulose 5-phosphate ⇌ L-Xylulose 5-phosphate in the cytoplasm. L-ribulose-5-phosphate 3-epimerase, encoded by 641118.3.peg.982. MetaNetX MNXR5347.
- L-Ribulose 5-phosphate ⇌ D-xylulose 5-phosphate(2-) in the cytoplasm. L-ribulose-phosphate 4-epimerase (EC 5.1.3.4), no gene assigned. MetaNetX MNXR4588.
- L-Xylulose 1-phosphate → Dihydroxyacetone phosphate + glycolaldehyde in the cytoplasm. Rhamnulose-1-phosphate aldolase (xylulose-1-phosphate) (EC 4.1.2.19), encoded by g.2725.peg.3628. MetaNetX MNXR55400.
- D-Altronate + NAD+ ⇌ H+ + NADH + D-Tagaturonate in the cytoplasm. tagaturonate reductase (EC 1.1.1.58), encoded by g.2725.peg.2510. MetaNetX MNXR4977.
- H2O + 2 NAD+ + UDPglucose ⇌ 3 H+ + 2 NADH + UDP-D-glucuronate in the cytoplasm. UDPglucoseNAD+ oxidoreductase (EC 1.1.1.22), encoded by g.2725.peg.3477 or g.2725.peg.22. MetaNetX MNXR70030.
- aldehydo-D-xylose ⇌ D-xylulose in the cytoplasm. xylose isomerase (EC 5.3.1.5), encoded by g.2725.peg.2249 or g.2725.peg.2745. MetaNetX MNXR93714.